Pentose phosphate pathway in Daphnia dolichocephala

Class: Carbohydrate degradation. Proteins placed by automatic annotation (unreviewed entries).

Sub-pathway: D-ribose 5-phosphate from D-ribulose 5-phosphate (non-oxidative stage)
Step 1 of 1: ribose-5-phosphate isomerase (EC 5.3.1.6). Genes: EOG090X0ACL (A0A4Y7M249)
  aldehydo-D-ribose 5-phosphate = D-ribulose 5-phosphate [RHEA:14657]
